Organism: Leminorella richardii. Proteins placed by automatic annotation (unreviewed entries).

Sub-pathway: sulfite from sulfate
Step 1 of 3: sulfate adenylyltransferase (EC 2.7.7.4). Genes: cysD (NCTC12151_01223, A0A2X4UHX3), cysN (NCTC12151_01224, A0A2X4XPK8)
  sulfate + ATP + H(+) = adenosine 5'-phosphosulfate + diphosphate [RHEA:18133]
Step 2 of 3: adenylyl-sulfate kinase (EC 2.7.1.25). Genes: cysC (NCTC12151_01225, A0A2X4XFE4)
  adenosine 5'-phosphosulfate + ATP = 3'-phosphoadenylyl sulfate + ADP + H(+) [RHEA:24152]
Step 3 of 3: phosphoadenylyl-sulfate reductase (thioredoxin) (EC 1.8.4.8). Genes: cysH (NCTC12151_01215, A0A2X4UIK3)
  [thioredoxin]-disulfide + sulfite + adenosine 3',5'-bisphosphate + 2 H(+) = [thioredoxin]-dithiol + 3'-phosphoadenylyl sulfate [RHEA:11724]

Sub-pathway: hydrogen sulfide from sulfite (NADPH route)
Step 1 of 1: assimilatory sulfite reductase (NADPH) (EC 1.8.1.2). Genes: cysJ (NCTC12151_01213, A0A2X4UFC9), cysI (NCTC12151_01214, A0A2X4USD1)
  hydrogen sulfide + 3 NADP(+) + 3 H2O = sulfite + 3 NADPH + 4 H(+) [RHEA:13801]

Pathway: hydrogen sulfide biosynthesis (sulfur metabolism) in Leminorella richardii.
